One subsystem of Gut microbiome atlas model msp_1822, a genome-scale metabolic model of unclassified Selenomonas (metagenomic species pangenome msp_1822): 38 reactions.
The model file names no subsystems; reactions are grouped by the subsystem or pathway that their identifiers have in BiGG, VMH, KEGG or MetaCyc, so a group may be only a fragment of its pathway.

1. ATP phosphohydrolase (protein-secreting), EC 3.6.1.3, 3.6.1.5, 3.6.1.8, 3.6.1.15, 3.6.3.1, 3.6.3.2, 3.6.3.3, 3.6.3.4, 3.6.3.5, 3.6.3.6, 3.6.3.7, 3.6.3.8, 3.6.3.9, 3.6.3.10, 3.6.3.11, 3.6.3.12, 3.6.3.14, 3.6.3.15, 3.6.3.16, 3.6.3.17, 3.6.3.18, 3.6.3.19, 3.6.3.20, 3.6.3.21, 3.6.3.22, 3.6.3.23, 3.6.3.24, 3.6.3.25, 3.6.3.26, 3.6.3.27, 3.6.3.28, 3.6.3.29, 3.6.3.30, 3.6.3.31, 3.6.3.32, 3.6.3.33, 3.6.3.34, 3.6.3.35, 3.6.3.36, 3.6.3.37, 3.6.3.38, 3.6.3.39, 3.6.3.40, 3.6.3.41, 3.6.3.42, 3.6.3.43, 3.6.3.44, 3.6.3.46, 3.6.3.47, 3.6.3.48, 3.6.3.49, 3.6.3.50, 3.6.3.51, 3.6.3.52, 3.6.3.53, 3.6.4.1, 3.6.4.2, 3.6.4.3, 3.6.4.4, 3.6.4.5, 3.6.4.6, 3.6.4.7, 3.6.4.8, 3.6.4.9, 3.6.4.10, 3.6.4.11, 3.6.1.-
   H2O + ATP -> ADP + Phosphate + H+  (cytosol)

2. ATP pyrophosphate-lyase (cyclizing), EC 4.6.1.1
   ATP -> PPi + cAMP  (cytosol)

3. AMP:pyrophosphate phosphoribosyltransferase, EC 2.4.2.7, 2.4.2.8
   PRPP + Adenine -> PPi + AMP  (cytosol)

4. Guanosine 5'-triphosphate pyrophosphohydrolase, EC 3.6.1.8, 3.6.1.19
   H2O + GTP -> PPi + GMP  (cytosol)

5. ATP:(d)GMP phosphotransferase, EC 2.7.4.8
   ATP + GMP <-> ADP + GDP  (cytosol)

6. Guanosine 5'-monophosphate phosphohydrolase, EC 3.1.3.5, 3.1.3.5
   H2O + GMP -> Phosphate + H+ + Guanosine  (cytosol)

7. guanosine:orthophosphate ribosyltransferase, EC 2.4.2.1, 2.4.2.15
   Phosphate + H+ + Guanosine <-> Guanine + Ribose 1-phosphate  (cytosol)

8. Deoxyguanosine:orthophosphate ribosyltransferase, EC 2.4.2.1, 2.4.2.4
   Phosphate + H+ + Deoxyguanosine <-> Guanine + deoxyribose-1-phosphate  (cytosol)

9. inosine:orthophosphate ribosyltransferase, EC 2.4.2.1, 2.4.2.15
   Phosphate + H+ + Inosine <-> HYXN + Ribose 1-phosphate  (cytosol)

10. Inosine ribohydrolase, EC 3.2.2.1, 3.2.2.2, 3.2.2.8
   H2O + Inosine <-> D-Ribose + HYXN  (cytosol)

11. GTP:pyruvate O2-phosphotransferase, EC 2.7.1.40
   GDP + Phosphoenolpyruvate -> Pyruvate + GTP  (cytosol)

12. GTP pyrophosphate-lyase (cyclizing), EC 4.6.1.1, 4.6.1.2
   GTP -> PPi + cGMP  (cytosol)

13. Ureidoglycolate amidohydrolase (decarboxylating), EC 3.5.3.19
   H2O + 2 H+ + Ureidoglycolate <-> CO2 + 2 NH3 + Glyoxalate  (cytosol)

14. Inosine 5'-triphosphate pyrophosphohydrolase, EC 3.6.1.8, 3.6.1.19
   H2O + ITP -> PPi + IMP  (cytosol)

15. IMP 1,2-hydrolase (decyclizing), EC 3.5.4.10
   H2O + IMP <-> FAICAR  (cytosol)

16. IMP:NAD+ oxidoreductase, EC 1.1.1.205
   H2O + NAD + IMP <-> NADH + H+ + XMP  (cytosol)

17. Xanthosine-5'-phosphate:L-glutamine amido-ligase (AMP-forming), EC 6.3.5.2
   H2O + ATP + L-Glutamine + XMP -> PPi + AMP + L-Glutamate + H+ + GMP  (cytosol)

18. IMP:L-aspartate ligase (GDP-forming), EC 6.3.4.4
   GTP + L-Aspartate + IMP <-> Phosphate + GDP + 2 H+ + Adenylosuccinate  (cytosol)

19. N6-(1,2-Dicarboxyethyl)AMP AMP-lyase, EC 4.3.2.2
   Adenylosuccinate <-> AMP + Fumarate  (cytosol)

20. 1-(5'-Phosphoribosyl)-5-amino-4-(N-succinocarboxamide)-imidazole, EC 4.3.2.2
   SAICAR <-> Fumarate + AICAR  (cytosol)

21. 10-Formyltetrahydrofolate:5'-phosphoribosyl-5-amino-4-, EC 2.1.2.3
   10-Formyltetrahydrofolate + AICAR -> Tetrahydrofolate + FAICAR  (cytosol)

22. 5-Phosphoribosylamine:pyrophosphate phosphoribosyltransferase, EC 2.4.2.14
   H2O + L-Glutamine + PRPP -> PPi + L-Glutamate + 5-Phosphoribosylamine  (cytosol)

23. 5-Phospho-D-ribosylamine:glycine ligase (ADP-forming), EC 6.3.4.13
   ATP + Glycine + 5-Phosphoribosylamine -> ADP + Phosphate + H+ + GAR  (cytosol)

24. 10-Formyltetrahydrofolate:5'-phosphoribosylglycinamide, EC 2.1.2.2
   10-Formyltetrahydrofolate + GAR -> H+ + Tetrahydrofolate + N-Formyl-GAR  (cytosol)

25. 5'-Phosphoribosylformylglycinamide:L-glutamine amido-ligase, EC 6.3.5.3
   H2O + ATP + L-Glutamine + N-Formyl-GAR -> ADP + Phosphate + L-Glutamate + H+ + 5'-Phosphoribosylformylglycinamidine  (cytosol)

26. 2-(Formamido)-N1-(5-phosphoribosyl)acetamidine cyclo-ligase, EC 6.3.3.1
   ATP + 5'-Phosphoribosylformylglycinamidine <-> ADP + Phosphate + H+ + AIR  (cytosol)

27. dGTP triphosphohydrolase, EC 3.1.5.1
   H+ + Deoxyguanosine + Triphosphate -> H2O + dGTP  (cytosol)

28. 2'-Deoxyguanosine 5'-triphosphate pyrophosphohydrolase, EC 3.6.1.19
   H2O + dGTP -> PPi + dGMP  (cytosol)

29. dATP:pyruvate O2-phosphotransferase, EC 2.7.1.40
   Phosphoenolpyruvate + dGDP -> Pyruvate + dGTP  (cytosol)

30. allantoate amidinohydrolase (decarboxylating), EC 3.5.3.9
   H2O + 2 H+ + Allantoate -> CO2 + NH3 + Ureidoglycine  (cytosol)

31. XTP pyrophosphohydrolase, EC 3.6.1.19
   H2O + XTP -> PPi + XMP  (cytosol)

32. Guanosine 3'-diphosphate 5'-triphosphate 5'-phosphohydrolase, EC 3.6.1.11, 3.6.1.40
   H2O + Guanosine 5'-triphosphate,3'-diphosphate -> Phosphate + H+ + Guanosine 3',5'-bis(diphosphate)  (cytosol)

33. 2'-Deoxyinosine-5'-triphosphate pyrophosphohydrolase, EC 3.6.1.19
   H2O + dITP -> PPi + dIMP  (cytosol)

34. 2',3'-Cyclic AMP 3'-nucleotidohydrolase, EC 3.1.4.16
   H2O + 2',3'-Cyclic AMP -> 3'-AMP  (cytosol)

35. 3'-Adenosine monophosphate phosphohydrolase, EC 3.1.3.6
   H2O + 3'-AMP -> Phosphate + H+ + Adenosine  (cytosol)

36. 2',3'-Cyclic GMP 3'-nucleotidohydrolase, EC 3.1.4.16
   H2O + 2',3'-Cyclic GMP -> Gp  (cytosol)

37. Guanosine 3'-phosphate phosphohydrolase, EC 3.1.3.6
   H2O + Gp -> Phosphate + H+ + Guanosine  (cytosol)

38. Ribonucleotide reductase: GTP, EC 1.17.4.2
   GTP + trdrd -> H2O + dGTP + trdox  (cytosol)

Subsystem: Purine metabolism